Organism: Phaeocystidibacter marisrubri. Proteins placed by automatic annotation (unreviewed entries).

Member: 3-hydroxyacyl-CoA dehydrogenase (EC 1.1.1.35). Genes: F8C82_01485 (A0A6L3ZGZ3)
  a (3S)-3-hydroxyacyl-CoA + NAD(+) = a 3-oxoacyl-CoA + NADH + H(+) [RHEA:22432]

Pathway: fatty acid beta-oxidation (lipid metabolism) in Phaeocystidibacter marisrubri.
